Secondary metabolism > terpenoids > terpene biosynthesis > isopentenyl phosphate kinase
Capsicum annuum, MapMan bin assignment (PLAZA 5.0)

Identifier: 9.1.4.1
Parent bin: Secondary metabolism > terpenoids > terpene biosynthesis

Genes assigned to this bin (1):
- CAN.G765.42
